A KEGG organism pathway
Organism: Agrobacterium salinitolerans (Prokaryotes > Bacteria > Alphaproteobacteria > Agrobacterium)
Derived from the reference map by orthology, which does not show that the pathway is active here.
Only part of this genome's gene assignments is listed here.

Genes:
CFBP5507_06350: glycoside hydrolase family 2 protein [K01192; EC 3.2.1.25]
CFBP5507_11750: beta-N-acetylhexosaminidase [K12373; EC 3.2.1.52]

The pathway described above: Lysosome - Agrobacterium salinitolerans
KEGG pathway asal04142
Class: Cellular Processes > Transport and catabolism

Lysosomes are membrane-delimited organelles in animal cells serving as the cell's main digestive compartment to which all sorts of macromolecules are delivered for degradation. They contain more than 40 hydrolases in an acidic environment (pH of about 5). After synthesis in the ER, lysosomal enzymes are decorated with mannose-6-phosphate residues, which are recognized by mannose-6-phosphate receptors in the trans-Golgi network. They are packaged into clathrin-coated vesicles and are transported to late endosomes. Substances for digestion are acquired by the lysosomes via a series of processes including endocytosis, phagocytosis, and autophagy.
